Organism: Ruminococcus bromii. Proteins placed by automatic annotation (unreviewed entries).

Sub-pathway: UDP from UMP (UMPK route)
Step 1 of 1: UMP kinase (EC 2.7.4.22). Genes: pyrH (RBATCC27255_00326, A0A2N0UZK2)
  UMP + ATP = UDP + ADP [RHEA:24400]

Sub-pathway: CTP from UDP
Step 2 of 2: CTP synthase (glutamine hydrolyzing) (EC 6.3.4.2). Genes: pyrG (RBATCC27255_00878, A0A2N0UW57)
  UTP + L-glutamine + ATP + H2O = CTP + L-glutamate + ADP + phosphate + 2 H(+) [RHEA:26426]
  L-glutamine + H2O = L-glutamate + NH4(+) [RHEA:15889]
  UTP + NH4(+) + ATP = CTP + ADP + phosphate + 2 H(+) [RHEA:16597]

Pathway: CTP biosynthesis via de novo pathway (pyrimidine metabolism) in Ruminococcus bromii.
